Organism: Brassica rapa
Source: MapMan bin assignment (PLAZA 5.0)

NOC complexes (4):
BraA07t31936Z, BraA09t40303Z, BraA07t31420Z, BraA07t28045Z

Factor (3):
BraA01t02237Z, BraA03t13957Z, BraA09t39956Z

Factor (2):
BraA03t11279Z BraA05t19857Z

ATP-dependent factor (1):
BraA02t06460Z

Factor (2):
BraA07t30935Z, BraA01t04358Z

Factor (3):
BraA07t29025Z, BraA09t39409Z, BraA08t34627Z

MapMan bin: Protein biosynthesis > ribosome biogenesis > large ribosomal subunit (LSU) > LSU processome > pre-60S ribosomal subunit nuclear export
Identifier: 17.1.2.2.2
Parent bin: Protein biosynthesis > ribosome biogenesis > large ribosomal subunit (LSU) > LSU processome
Child terms with annotated genes: Protein biosynthesis > ribosome biogenesis > large ribosomal subunit (LSU) > LSU processome > pre-60S ribosomal subunit nuclear export > NOC export complexes (4); Protein biosynthesis > ribosome biogenesis > large ribosomal subunit (LSU) > LSU processome > pre-60S ribosomal subunit nuclear export > export factor (ARX1) (3); Protein biosynthesis > ribosome biogenesis > large ribosomal subunit (LSU) > LSU processome > pre-60S ribosomal subunit nuclear export > export factor (Bud20) (2); Protein biosynthesis > ribosome biogenesis > large ribosomal subunit (LSU) > LSU processome > pre-60S ribosomal subunit nuclear export > ATP-dependent export factor (MDN1) (1); Protein biosynthesis > ribosome biogenesis > large ribosomal subunit (LSU) > LSU processome > pre-60S ribosomal subunit nuclear export > export factor (NMD3) (2); Protein biosynthesis > ribosome biogenesis > large ribosomal subunit (LSU) > LSU processome > pre-60S ribosomal subunit nuclear export > export factor (MRT4) (3)
